A KEGG organism pathway
Organism: Perognathus longimembris pacificus (Pacific pocket mouse) (Eukaryotes > Animals > Mammals > Rodents)
The steps and any description are KEGG's general ones. This genome's genes are matched to them by orthology.

Reaction sequence 1:
Step 1: 1-Phosphatidyl-D-myo-inositol => 1-Phosphatidyl-1D-myo-inositol 4-phosphate. ATP + 1-Phosphatidyl-D-myo-inositol <=> ADP + 1-Phosphatidyl-1D-myo-inositol 4-phosphate (R03361, EC 2.7.1.67). Catalysed by phosphatidylinositol 4-kinase A: Pi4ka (125349339); phosphatidylinositol 4-kinase type 2: Pi4k2a (125346194), Pi4k2b (125364599); phosphatidylinositol 4-kinase B: Pi4kb (125360130).
Step 2: 1-Phosphatidyl-1D-myo-inositol 4-phosphate => 1-Phosphatidyl-D-myo-inositol 4,5-bisphosphate. ATP + 1-Phosphatidyl-1D-myo-inositol 4-phosphate <=> ADP + 1-Phosphatidyl-D-myo-inositol 4,5-bisphosphate (R03469, EC 2.7.1.68). Catalysed by 1-phosphatidylinositol-4-phosphate 5-kinase: Pip5k1b (125340951), Pip5k1c (125348631), Pip5k1a (125359078); phosphatidylinositol-4-phosphate 5-kinase-like protein 1: Pip5kl1 (125349483).
Step 3: 1-Phosphatidyl-D-myo-inositol 4,5-bisphosphate => D-myo-Inositol 1,4,5-trisphosphate. 1-Phosphatidyl-D-myo-inositol 4,5-bisphosphate + H2O <=> D-myo-Inositol 1,4,5-trisphosphate + 1,2-Diacyl-sn-glycerol (R03435, EC 3.1.4.11). Catalysed by phosphatidylinositol phospholipase C, gamma-1: Plcg1 (125353663); phosphatidylinositol phospholipase C, delta: Plcd1 (125342474), 125345118, Plcd4 (125350302), Plcd3 (125366489); phosphatidylinositol phospholipase C, beta: Plcb2 (125340765), Plcb4 (125353265), Plcb1 (125353267), Plcb3 (125362680); phosphatidylinositol phospholipase C, gamma-2: Plcg2 (125357867); phosphatidylinositol phospholipase C, epsilon: Plce1 (125346260); phosphatidylinositol phospholipase C, zeta: Plcz1 (125342732); phosphatidylinositol phospholipase C, eta: 125352043, Plch2 (125354482).
Step 4: D-myo-Inositol 1,4,5-trisphosphate => 1D-myo-Inositol 1,3,4,5-tetrakisphosphate. ATP + D-myo-Inositol 1,4,5-trisphosphate <=> ADP + 1D-myo-Inositol 1,3,4,5-tetrakisphosphate (R03433, EC 2.7.1.127). Catalysed by 1D-myo-inositol-triphosphate 3-kinase: Itpka (125340329), Itpkb (125359684), Itpkc (125368270).

Reaction sequence 2:
Step 1: 1D-myo-Inositol 1,3,4,5-tetrakisphosphate => 1D-myo-Inositol 1,3,4-trisphosphate. 1D-myo-Inositol 1,3,4,5-tetrakisphosphate + H2O <=> 1D-myo-Inositol 1,3,4-trisphosphate + Orthophosphate (R03430, EC 3.1.3.56). Catalysed by inositol polyphosphate 5-phosphatase INPP5A: Inpp5a (125345932); inositol polyphosphate 5-phosphatase INPP5J/K: Inpp5j (125349295), Inpp5k (125365520).
Step 2: 1D-myo-Inositol 1,3,4-trisphosphate => D-myo-Inositol 3,4-bisphosphate. 1D-myo-Inositol 1,3,4-trisphosphate + H2O <=> D-myo-Inositol 3,4-bisphosphate + Orthophosphate (R03427, EC 3.1.3.57). Catalysed by inositol polyphosphate 1-phosphatase: Inpp1 (125350463).
Step 3: D-myo-Inositol 3,4-bisphosphate => 1D-myo-Inositol 3-phosphate. D-myo-Inositol 3,4-bisphosphate + H2O <=> 1D-myo-Inositol 3-phosphate + Orthophosphate (R04372, EC 3.1.3.66). Catalysed by inositol polyphosphate-4-phosphatase: Inpp4b (125341579), Inpp4a (125356035).
Step 4: 1D-myo-Inositol 3-phosphate => myo-Inositol. 1D-myo-Inositol 3-phosphate + H2O <=> myo-Inositol + Orthophosphate (R01187, EC 3.1.3.25). Catalysed by myo-inositol-1(or 4)-monophosphatase: Impa1 (125360720), Impa2 (125363840).

Reaction sequence 3:
Step 1: 1D-myo-Inositol 1,3,4-trisphosphate => 1D-myo-Inositol 1,3,4,6-tetrakisphosphate. ATP + 1D-myo-Inositol 1,3,4-trisphosphate <=> ADP + 1D-myo-Inositol 1,3,4,6-tetrakisphosphate (R03429, EC 2.7.1.159). Catalysed by inositol-1,3,4-trisphosphate 5/6-kinase / inositol-tetrakisphosphate 1-kinase: Itpk1 (125363658).
Step 2: 1D-myo-Inositol 1,3,4,6-tetrakisphosphate => 1D-myo-Inositol 1,3,4,5,6-pentakisphosphate. ATP + 1D-myo-Inositol 1,3,4,6-tetrakisphosphate <=> ADP + 1D-myo-Inositol 1,3,4,5,6-pentakisphosphate (R03478, EC 2.7.1.140). Catalysed by inositol-polyphosphate multikinase: Ipmk (125346333).
Step 3: 1D-myo-Inositol 1,3,4,5,6-pentakisphosphate => Phytic acid. Phytic acid + ADP <=> 1D-myo-Inositol 1,3,4,5,6-pentakisphosphate + ATP (R05202, EC 2.7.1.158). Catalysed by inositol-pentakisphosphate 2-kinase: Ippk (125349719).

Further reactions:
1-Phosphatidyl-D-myo-inositol => Inositol 1-phosphate. 1-Phosphatidyl-D-myo-inositol + H2O <=> Inositol 1-phosphate + 1,2-Diacyl-sn-glycerol (R03332, EC 3.1.4.11). Catalysed by phosphatidylinositol phospholipase C, gamma-1: Plcg1; phosphatidylinositol phospholipase C, delta: Plcd1, 125345118, Plcd4, Plcd3; phosphatidylinositol phospholipase C, beta: Plcb2, Plcb4, Plcb1, Plcb3; phosphatidylinositol phospholipase C, gamma-2: Plcg2; phosphatidylinositol phospholipase C, epsilon: Plce1; phosphatidylinositol phospholipase C, zeta: Plcz1; phosphatidylinositol phospholipase C, eta: 125352043, Plch2.
Inositol 1-phosphate => myo-Inositol. Inositol 1-phosphate + H2O <=> myo-Inositol + Orthophosphate (R01185, EC 3.1.3.25). Catalysed by myo-inositol-1(or 4)-monophosphatase: Impa1, Impa2.
3-Oxopropanoate => Acetyl-CoA. 3-Oxopropanoate + CoA + NAD+ <=> Acetyl-CoA + CO2 + NADH + H+ (R00705, EC 1.2.1.18, 1.2.1.27). Catalysed by malonate-semialdehyde dehydrogenase (acetylating) / methylmalonate-semialdehyde dehydrogenase: Aldh6a1 (125363527).
3-Oxopropanoate => Acetyl-CoA. 3-Oxopropanoate + CoA + NADP+ <=> Acetyl-CoA + CO2 + NADPH + H+ (R00706, EC 1.2.1.18). Catalysed by malonate-semialdehyde dehydrogenase (acetylating) / methylmalonate-semialdehyde dehydrogenase: Aldh6a1.
Glycerone phosphate => D-Glyceraldehyde 3-phosphate. D-Glyceraldehyde 3-phosphate <=> Glycerone phosphate (R01015, EC 5.3.1.1). Catalysed by triosephosphate isomerase (TIM): Tpi1 (125352334).
myo-Inositol => D-Glucuronate. myo-Inositol + Oxygen <=> D-Glucuronate + H2O (R01184, EC 1.13.99.1). Catalysed by inositol oxygenase: Miox (125356884).
myo-Inositol => 1-Phosphatidyl-D-myo-inositol. CDP-diacylglycerol + myo-Inositol <=> CMP + 1-Phosphatidyl-D-myo-inositol (R01802, EC 2.7.8.11). Catalysed by CDP-diacylglycerol--inositol 3-phosphatidyltransferase: Cdipt (125340797).
1-Phosphatidyl-D-myo-inositol => 1-Phosphatidyl-1D-myo-inositol 3-phosphate. ATP + 1-Phosphatidyl-D-myo-inositol <=> ADP + 1-Phosphatidyl-1D-myo-inositol 3-phosphate (R03362, EC 2.7.1.137, 2.7.1.154). Catalysed by phosphatidylinositol 3-kinase: Pik3c3 (125363831); phosphatidylinositol-4-phosphate 3-kinase: Pik3c2g (125342733), Pik3c2b (125359415), Pik3c2a (125361661).
1-Phosphatidyl-1D-myo-inositol 3-phosphate => 1-Phosphatidyl-D-myo-inositol. 1-Phosphatidyl-1D-myo-inositol 3-phosphate + H2O <=> 1-Phosphatidyl-D-myo-inositol + Orthophosphate (R03363, EC 3.1.3.64, 3.1.3.67). Catalysed by myotubularin: Mtm1 (125343245); phosphatidylinositol-3,4,5-trisphosphate 3-phosphatase and dual-specificity protein phosphatase PTEN: Pten (125343908).
Phosphatidylinositol-3,4,5-trisphosphate => 1-Phosphatidyl-D-myo-inositol 4,5-bisphosphate. Phosphatidylinositol-3,4,5-trisphosphate + H2O <=> 1-Phosphatidyl-D-myo-inositol 4,5-bisphosphate + Orthophosphate (R04513, EC 3.1.3.67). Catalysed by phosphatidylinositol-3,4,5-trisphosphate 3-phosphatase and dual-specificity protein phosphatase PTEN: Pten.
1-Phosphatidyl-D-myo-inositol 4,5-bisphosphate => 1-Phosphatidyl-1D-myo-inositol 4-phosphate. 1-Phosphatidyl-D-myo-inositol 4,5-bisphosphate + H2O <=> 1-Phosphatidyl-1D-myo-inositol 4-phosphate + Orthophosphate (R04404, EC 3.1.3.36). Catalysed by inositol polyphosphate 5-phosphatase INPP5B/F: Ocrl (125343612), Inpp5b (125354943); inositol polyphosphate 5-phosphatase INPP5E: Inpp5e (125353335); synaptojanin: Synj1 (125351506), Synj2 (125357444).
1-Phosphatidyl-1D-myo-inositol 4-phosphate => 1-Phosphatidyl-1D-myo-inositol 3,4-bisphosphate. ATP + 1-Phosphatidyl-1D-myo-inositol 4-phosphate <=> ADP + 1-Phosphatidyl-1D-myo-inositol 3,4-bisphosphate (R05795, EC 2.7.1.154). Catalysed by phosphatidylinositol-4-phosphate 3-kinase: Pik3c2g, Pik3c2b, Pik3c2a.
1-Phosphatidyl-1D-myo-inositol 3,4-bisphosphate => 1-Phosphatidyl-1D-myo-inositol 3-phosphate. 1-Phosphatidyl-1D-myo-inositol 3,4-bisphosphate + H2O <=> 1-Phosphatidyl-1D-myo-inositol 3-phosphate + Orthophosphate (R07299, EC 3.1.3.66). Catalysed by inositol polyphosphate-4-phosphatase: Inpp4b, Inpp4a.
1-Phosphatidyl-1D-myo-inositol 3-phosphate => 1-Phosphatidyl-1D-myo-inositol 3,5-bisphosphate. ATP + 1-Phosphatidyl-1D-myo-inositol 3-phosphate <=> ADP + 1-Phosphatidyl-1D-myo-inositol 3,5-bisphosphate (R05802, EC 2.7.1.150). Catalysed by 1-phosphatidylinositol-3-phosphate 5-kinase: Pikfyve (125350347).
1-Phosphatidyl-1D-myo-inositol 3,5-bisphosphate => 1-Phosphatidyl-1D-myo-inositol 5-phosphate. 1-Phosphatidyl-1D-myo-inositol 3,5-bisphosphate + H2O <=> 1-Phosphatidyl-1D-myo-inositol 5-phosphate + Orthophosphate (R10928, EC 3.1.3.95). Catalysed by myotubularin: Mtm1; myotubularin-related protein 1/2: Mtmr1 (125343356), Mtmr2 (125349699), 125358713, 125364893; myotubularin-related protein 3/4: Mtmr3 (125349269), Mtmr4 (125366455); myotubularin-related protein 6/7/8: Mtmr7 (125339602), Mtmr8 (125343893), Mtmr6 (125348415); myotubularin-related protein 14: Mtmr14 (125358784).
1-Phosphatidyl-1D-myo-inositol 5-phosphate => 1-Phosphatidyl-D-myo-inositol 4,5-bisphosphate. ATP + 1-Phosphatidyl-1D-myo-inositol 5-phosphate <=> ADP + 1-Phosphatidyl-D-myo-inositol 4,5-bisphosphate (R05803, EC 2.7.1.149). Catalysed by 1-phosphatidylinositol-5-phosphate 4-kinase: Pip4k2c (125362188), Pip4k2b (125365264), Pip4k2a (125367315).
1-Phosphatidyl-D-myo-inositol 4,5-bisphosphate => Phosphatidylinositol-3,4,5-trisphosphate. ATP + 1-Phosphatidyl-D-myo-inositol 4,5-bisphosphate <=> ADP + Phosphatidylinositol-3,4,5-trisphosphate (R04545, EC 2.7.1.153). Catalysed by phosphatidylinositol-4,5-bisphosphate 3-kinase catalytic subunit alpha/beta/delta: Pik3cb (125342393), Pik3ca (125351954), Pik3cd (125354550); phosphatidylinositol-4,5-bisphosphate 3-kinase catalytic subunit gamma: Pik3cg (125346892).
Phosphatidylinositol-3,4,5-trisphosphate => 1-Phosphatidyl-1D-myo-inositol 3,4-bisphosphate. Phosphatidylinositol-3,4,5-trisphosphate + H2O <=> 1-Phosphatidyl-1D-myo-inositol 3,4-bisphosphate + Orthophosphate (R09827, EC 3.1.3.36, 3.1.3.86). Catalysed by inositol polyphosphate 5-phosphatase INPP5B/F: Ocrl, Inpp5b; phosphatidylinositol-3,4,5-trisphosphate 5-phosphatase 1: Inpp5d (125350166); phosphatidylinositol-3,4,5-trisphosphate 5-phosphatase 2: Inppl1 (125361189); inositol polyphosphate 5-phosphatase INPP5E: Inpp5e; synaptojanin: Synj1, Synj2.
1-Phosphatidyl-1D-myo-inositol 3,5-bisphosphate => 1-Phosphatidyl-1D-myo-inositol 3-phosphate. 1-Phosphatidyl-1D-myo-inositol 3,5-bisphosphate + H2O <=> 1-Phosphatidyl-1D-myo-inositol 3-phosphate + Orthophosphate (R12124, EC 3.1.3.-). Catalysed by phosphatidylinositol 3,5-bisphosphate 5-phosphatase: Fig4 (125357058).
1-Phosphatidyl-1D-myo-inositol 4-phosphate => 1-Phosphatidyl-D-myo-inositol. 1-Phosphatidyl-1D-myo-inositol 4-phosphate + H2O <=> 1-Phosphatidyl-D-myo-inositol + Orthophosphate (R11680, EC 3.1.3.-). Catalysed by phosphatidylinositol 4-phosphatase: Sacm1l (125342612); phosphatidylinositol 4-phosphatase: Inpp5f (125345990).
D-myo-Inositol 1,4,5-trisphosphate => 1D-myo-Inositol 1,4-bisphosphate. D-myo-Inositol 1,4,5-trisphosphate + H2O <=> 1D-myo-Inositol 1,4-bisphosphate + Orthophosphate (R03394, EC 3.1.3.56). Catalysed by inositol polyphosphate 5-phosphatase INPP5A: Inpp5a; inositol polyphosphate 5-phosphatase INPP5J/K: Inpp5j, Inpp5k.
1D-myo-Inositol 1,4-bisphosphate => myo-Inositol 4-phosphate. 1D-myo-Inositol 1,4-bisphosphate + H2O <=> myo-Inositol 4-phosphate + Orthophosphate (R03393, EC 3.1.3.57). Catalysed by inositol polyphosphate 1-phosphatase: Inpp1.
myo-Inositol 4-phosphate => myo-Inositol. myo-Inositol 4-phosphate + H2O <=> myo-Inositol + Orthophosphate (R01186, EC 3.1.3.25). Catalysed by myo-inositol-1(or 4)-monophosphatase: Impa1, Impa2.
D-myo-Inositol 1,4,5-trisphosphate => 1D-myo-Inositol 1,4,5,6-tetrakisphosphate. ATP + D-myo-Inositol 1,4,5-trisphosphate <=> ADP + 1D-myo-Inositol 1,4,5,6-tetrakisphosphate (R05800, EC 2.7.1.151). Catalysed by inositol-polyphosphate multikinase: Ipmk.
1D-myo-Inositol 1,4,5,6-tetrakisphosphate => 1D-myo-Inositol 1,3,4,5,6-pentakisphosphate. ATP + 1D-myo-Inositol 1,4,5,6-tetrakisphosphate <=> ADP + 1D-myo-Inositol 1,3,4,5,6-pentakisphosphate (R05801, EC 2.7.1.151). Catalysed by inositol-polyphosphate multikinase: Ipmk.
1D-myo-Inositol 1,3,4,5-tetrakisphosphate => D-myo-Inositol 1,4,5-trisphosphate. 1D-myo-Inositol 1,3,4,5-tetrakisphosphate + H2O <=> D-myo-Inositol 1,4,5-trisphosphate + Orthophosphate (R03434, EC 3.1.3.62). Catalysed by multiple inositol-polyphosphate phosphatase / 2,3-bisphosphoglycerate 3-phosphatase: Minpp1 (125346322).
1D-myo-Inositol 1,3,4-trisphosphate => 1D-myo-Inositol 1,3,4,5-tetrakisphosphate. ATP + 1D-myo-Inositol 1,3,4-trisphosphate <=> ADP + 1D-myo-Inositol 1,3,4,5-tetrakisphosphate (R03428, EC 2.7.1.159). Catalysed by inositol-1,3,4-trisphosphate 5/6-kinase / inositol-tetrakisphosphate 1-kinase: Itpk1.
Phytic acid => 1-Diphosinositol pentakisphosphate. ATP + Phytic acid <=> ADP + 1-Diphosinositol pentakisphosphate (R05799, EC 2.7.4.24). Catalysed by inositol-hexakisphosphate/diphosphoinositol-pentakisphosphate 1-kinase: Ppip5k2 (125339868), Ppip5k1 (125341163).
1-Diphosinositol pentakisphosphate => 1D-myo-Inositol 1,5-bis(diphosphate) 2,3,4,6-tetrakisphosphate. ATP + 1-Diphosinositol pentakisphosphate <=> ADP + 1D-myo-Inositol 1,5-bis(diphosphate) 2,3,4,6-tetrakisphosphate (R10548, EC 2.7.4.21). Catalysed by inositol-hexakisphosphate 5-kinase: Ip6k1 (125342573), Ip6k2 (125342574), Ip6k3 (125352689).
Phytic acid => 5-PP-InsP5. ATP + Phytic acid <=> ADP + 5-PP-InsP5 (R09087, EC 2.7.4.21). Catalysed by inositol-hexakisphosphate 5-kinase: Ip6k1, Ip6k2, Ip6k3.
5-PP-InsP5 => 1D-myo-Inositol 1,5-bis(diphosphate) 2,3,4,6-tetrakisphosphate. ATP + 5-PP-InsP5 <=> ADP + 1D-myo-Inositol 1,5-bis(diphosphate) 2,3,4,6-tetrakisphosphate (R08964, EC 2.7.4.24). Catalysed by inositol-hexakisphosphate/diphosphoinositol-pentakisphosphate 1-kinase: Ppip5k2, Ppip5k1.
D-myo-Inositol 1,3-bisphosphate => Inositol 1-phosphate. D-myo-Inositol 1,3-bisphosphate + H2O <=> Inositol 1-phosphate + Orthophosphate (R03330, EC 3.1.3.64). Catalysed by myotubularin: Mtm1.
1D-myo-Inositol 3,4,5,6-tetrakisphosphate <=> 1D-myo-Inositol 1,3,4,5,6-pentakisphosphate. ATP + 1D-myo-Inositol 3,4,5,6-tetrakisphosphate <=> ADP + 1D-myo-Inositol 1,3,4,5,6-pentakisphosphate (R03479, EC 2.7.1.134). Catalysed by inositol-1,3,4-trisphosphate 5/6-kinase / inositol-tetrakisphosphate 1-kinase: Itpk1.
D-Glucose 6-phosphate <=> 1D-myo-Inositol 3-phosphate (R07324, EC 5.5.1.4). Catalysed by myo-inositol-1-phosphate synthase: Isyna1 (125348923).

Name of this pathway: Inositol phosphate metabolism - Perognathus longimembris pacificus (Pacific pocket mouse)
KEGG pathway plop00562
Class: Metabolism > Carbohydrate metabolism

Modules complete in this genome:
Inositol phosphate metabolism, PI=> PIP2 => Ins(1,4,5)P3 => Ins(1,3,4,5)P4 (M00130)
Inositol phosphate metabolism, Ins(1,3,4,5)P4 => Ins(1,3,4)P3 => myo-inositol (M00131)
Inositol phosphate metabolism, Ins(1,3,4)P3 => phytate (M00132)
